Toll-like receptor signaling pathway
Heterocephalus glaber, Rat Genome Database Pathway Ontology annotations

Toll-like receptors represent a large and the better understood family of pattern recognition receptors that sense an array of exogenous structures, and recent evidence shows they can also recognize defective endogenous molecules. The intracellular signaling cascades they set in motion lead to the expression of inflammatory mediators.

Identifier: PW:0000814
Parent terms: is a pattern recognition receptor mediated signaling pathway
Evidence codes: ISO sequence orthology

Genes annotated directly (31):
- Tab3 (TGF-beta activated kinase 1 (MAP3K7) binding protein 3): ISO PMID:20940366
- Unc93b1 (unc-93B1 regulator of TLR signaling): ISO PMID:21235323
- Tlr3 (toll like receptor 3): ISO PMID:16973131; ISO PMID:21235323
- Lbp (lipopolysaccharide binding protein): ISO PMID:22119168
- Ube2v1 (ubiquitin conjugating enzyme E2 V1): ISO PMID:21235323
- Irak2 (interleukin 1 receptor associated kinase 2): ISO PMID:21235323
- Tab2 (TGF-beta activated kinase 1 (MAP3K7) binding protein 2): ISO PMID:20940366
- Tlr8 (toll like receptor 8): ISO PMID:21235323
- Tlr1 (toll like receptor 1): ISO PMID:16973131; ISO PMID:21235323
- Ube2n (ubiquitin conjugating enzyme E2 N): ISO PMID:21235323
- Ripk1 (receptor interacting serine/threonine kinase 1): ISO PMID:21235323
- Irak1 (interleukin 1 receptor associated kinase 1): ISO PMID:21235323
- Tlr6 (toll like receptor 6): ISO PMID:16973131; ISO PMID:21235323
- Traf6 (TNF receptor associated factor 6): ISO PMID:21235323
- Tab1 (TGF-beta activated kinase 1 (MAP3K7) binding protein 1): ISO PMID:20940366
- Myd88 (MYD88 innate immune signal transduction adaptor): ISO PMID:21235323
- Ly96 (lymphocyte antigen 96): ISO PMID:21741580
- Tirap (TIR domain containing adaptor protein): ISO PMID:21235323
- Map3k7 (mitogen-activated protein kinase kinase kinase 7): ISO PMID:21235323
- Ticam1 (TIR domain containing adaptor molecule 1): ISO PMID:21235323
- Cd14 (CD14 molecule): ISO PMID:22119168
- Traf3 (TNF receptor associated factor 3): ISO PMID:21235323
- Tlr7 (toll like receptor 7): ISO PMID:21235323
- Irak4 (interleukin 1 receptor associated kinase 4): ISO PMID:21235323
- Tbk1 (TANK binding kinase 1): ISO PMID:21235323
- Irak3 (interleukin 1 receptor associated kinase 3): ISO PMID:28954388
- Irf3 (interferon regulatory factor 3): ISO PMID:21235323
- Tlr2 (toll like receptor 2): ISO PMID:16973131; ISO PMID:21235323
- Tlr4 (toll like receptor 4): ISO PMID:16973131; ISO PMID:21235323
- Tradd (TNFRSF1A associated via death domain): ISO PMID:21235323
- Tlr5 (toll like receptor 5): ISO PMID:16973131; ISO PMID:21235323
